panAsp_v2_187_50_1385 (panAsp-GEM): Taurine and hypotaurine metabolism
Organism: Aspergillus oryzae
5 reactions and 9 genes.

reaction | equation | compartment | EC | gene rule | PMID
r984: Spontaneous conversion | 3-sulfino-L-alanine → L-cysteate | cytoplasm | - | - | -
r985: Glutamate decarboxylase | L-cysteate → CO2 + taurine | cytoplasm | 4.1.1.15 | AO090005000539;AO090005000538;AO090005000537 or AO090003000664;AO090003000666 or AO090103000342;AO090103000343 or AO090005000704 | -
r989: Alpha-ketoglutarate-dependent taurine dioxygenase | 2-oxoglutarate + oxygen + taurine → aminoacetaldehyde + CO2 + H2S + succinate | cytoplasm | 1.14.11.17 | AO090005001496 or AO090023000531 or AO090009000078;AO090009000076 or AO090003000524;AO090003000525 | -
OtherAsp_R01682: 3-sulfo-L-alanine carboxy-lyase (taurine-forming) | L-cysteate ⇌ CO2 + taurine | cytoplasm | 4.1.1.15, 4.1.1.29, 4.1.1.122 | cluster_2823 | -
OtherAsp_R02466: 3-sulfino-L-alanine carboxy-lyase | 3-sulfino-L-alanine ⇌ CO2 + Hypotaurine | cytoplasm | 4.1.1.15, 4.1.1.29 | cluster_2823 | -